Organism: Maribacter algicola. Proteins placed by automatic annotation (unreviewed entries).

Sub-pathway: (R)-pantoate from 3-methyl-2-oxobutanoate
Step 1 of 2: 3-methyl-2-oxobutanoate hydroxymethyltransferase (EC 2.1.2.11). Genes: panB (DZC72_12145, A0A426RHJ2)
  (6R)-5,10-methylene-5,6,7,8-tetrahydrofolate + 3-methyl-2-oxobutanoate + H2O = 2-dehydropantoate + (6S)-5,6,7,8-tetrahydrofolate [RHEA:11824]

Sub-pathway: beta-alanine from L-aspartate
Step 1 of 1: aspartate 1-decarboxylase (EC 4.1.1.11). Genes: panD (DZC72_06970, A0A3R8S2A3)
  L-aspartate + H(+) = beta-alanine + CO2 [RHEA:19497]

Sub-pathway: (R)-pantothenate from (R)-pantoate and beta-alanine
Step 1 of 1: pantoate--beta-alanine ligase (AMP-forming) (EC 6.3.2.1). Genes: panC (DZC72_06975, A0A3R8R5B6)
  (R)-pantoate + beta-alanine + ATP = (R)-pantothenate + AMP + diphosphate + H(+) [RHEA:10912]

Pathway: (R)-pantothenate biosynthesis (cofactor biosynthesis) in Maribacter algicola.
